Redox homeostasis > glutathione-based redox regulation > glutathione S-transferase activities > class phi glutathione S-transferase
Vanilla planifolia, MapMan bin assignment (PLAZA 5.0)

Identifier: 10.3.3.4
Parent bin: Redox homeostasis > glutathione-based redox regulation > glutathione S-transferase activities

Genes assigned to this bin (8):
HPP92_008337 HPP92_008336 HPP92_014546 HPP92_026888 HPP92_003490 HPP92_016934 HPP92_014999 HPP92_002141
